Eicosanoid metabolism in Felis catus
Subsystem of 9685 (GEMsforTrophicLevels), a genome-scale metabolic model of Felis catus. It holds 59 reactions and 37 genes.

1. HMR_8545, EC 1.13.11.-
   arachidonate + O2 -> 12(R)-HPETE  (cytosol)
   Genes: ENSFCAG00000015184

2. HMR_8546
   (13E)-11alpha-hydroxy-9,15-dioxoprost-13-enoate + H+ + NADPH <-> NADP+ + prostaglandin E1  (cytosol)
   Genes: ENSFCAG00000009295 or ENSFCAG00000023641 or ENSFCAG00000025768 or ENSFCAG00000032402 or ENSFCAG00000035695

3. HMR_8547
   H2O + leukotriene C4 <-> glycine + leukotriene F4  (cytosol)

4. HMR_8552
   H2O + LTD4 <-> glycine + leukotriene E4  (cytosol)

5. HMR_8549
   H2O + leukotriene F4 <-> glutamate + leukotriene E4  (cytosol)

6. HMR_8550, EC 4.4.1.20
   GSH + leukotriene A4 -> leukotriene C4  (endoplasmic reticulum)
   Genes: ENSFCAG00000019371

7. HMR_8548, EC 2.3.2.2
   H2O + leukotriene C4 <-> glutamate + LTD4  (endoplasmic reticulum)
   Genes: ENSFCAG00000001514 or ENSFCAG00000002307 or ENSFCAG00000030810 or ENSFCAG00000039677

8. HMR_8554, EC 1.14.14.1
   arachidonate + H+ + NADPH + O2 -> 12-hydroxy-arachidonate + H2O + NADP+  (endoplasmic reticulum)
   Genes: ENSFCAG00000027930

9. HMR_8555, EC 1.14.14.1
   arachidonate + H+ + NADPH + O2 -> 18-hydroxy-arachidonate + H2O + NADP+  (endoplasmic reticulum)
   Genes: ENSFCAG00000008623

10. HMR_8557, EC 1.14.99.1
   arachidonate + H+ + NADPH + 2 O2 -> H2O + NADP+ + prostaglandin H2  (cytosol)
   Genes: ENSFCAG00000011194 or ENSFCAG00000023081

11. HMR_8558, EC 1.14.99.1
   arachidonate + H+ + NADPH + 2 O2 -> H2O + NADP+ + prostaglandin H2  (endoplasmic reticulum)
   Genes: ENSFCAG00000011194 or ENSFCAG00000023081

12. HMR_8559, EC 5.3.99.2
   prostaglandin D2 <-> prostaglandin H2  (endoplasmic reticulum)
   Genes: ENSFCAG00000000393 or ENSFCAG00000003961

13. HMR_8560, EC 5.3.99.3
   prostaglandin E2 <-> prostaglandin H2  (endoplasmic reticulum)
   Genes: ENSFCAG00000004759 or ENSFCAG00000006110 or ENSFCAG00000012690

14. HMR_8561
   20-OH-LTB4 + O2 -> 20-COOH-LTB4 + H+ + H2O  (endoplasmic reticulum)

15. Cytochrome P450 Leukotriene B4
   20-OH-LTB4 + NADPH + 1.5 O2 -> 20-COOH-LTB4 + 2 H2O + NADP+  (endoplasmic reticulum)
   Evidence: PMID 11160764, 2172735, 3001504

16. Phosphatidate Phosphatase, EC 3.1.3.4
   H2O + 1-lyso-2-arachidonoyl-phosphatidate <-> Pi + 2-arachidonoylglycerol  (Golgi apparatus)
   Genes: ENSFCAG00000014266
   Evidence: PMID 11641243

17. Phosphatidate Phosphatase, EC 3.1.3.4
   H2O + 1-lyso-2-arachidonoyl-phosphatidate <-> Pi + 2-arachidonoylglycerol  (endoplasmic reticulum)
   Genes: ENSFCAG00000014266
   Evidence: PMID 11641243

18. Prostaglandin-Endoperoxide Synthase, EC 1.14.99.1
   O2 + 2-arachidonoylglycerol -> 12-hydroperoxyeicosatetraenoate-glyceryl-ester  (endoplasmic reticulum)
   Genes: ENSFCAG00000011194 or ENSFCAG00000023081
   Evidence: PMID 12244105

19. RE2078
   prostaglandin E2 <-> H2O + prostaglandin A2  (mitochondria)
   Evidence: PMID 10200320, 234423

20. Glutathione Transferase, EC 2.5.1.18
   GSH + prostaglandin A2 <-> S-(PGA2)-glutathione  (mitochondria)
   Genes: ENSFCAG00000011729 or ENSFCAG00000030404
   Evidence: PMID 9755286

21. Long-Chain-Fatty-Acid- Coenzyme A Ligase, EC 6.2.1.3
   6,7-dihydro-5-oxo-12-epi-LTB4 + ATP + CoA <-> 5-oxo-12(R)-hydroxy-eicosa-(8E,10E,14Z)-trienoyl-CoA + AMP + PPi  (mitochondria)
   Genes: ENSFCAG00000003196 or ENSFCAG00000005085 or ENSFCAG00000006754 or ENSFCAG00000011809 or ENSFCAG00000029469
   Evidence: PMID 9784915

22. Long-Chain-Fatty-Acid- Coenzyme A Ligase, EC 6.2.1.3
   6,7-dihydro-5-oxo-12-epi-LTB4 + ATP + CoA <-> 5-oxo-12(R)-hydroxy-eicosa-(8E,10E,14Z)-trienoyl-CoA + AMP + PPi  (endoplasmic reticulum)
   Genes: ENSFCAG00000003196 or ENSFCAG00000005085 or ENSFCAG00000006754 or ENSFCAG00000011025 or ENSFCAG00000011809 or ENSFCAG00000029469
   Evidence: PMID 9784915

23. Long-Chain-Fatty-Acid- Coenzyme A Ligase, EC 6.2.1.3
   6,7-dihydro-5-oxo-12-epi-LTB4 + ATP + CoA <-> 5-oxo-12(R)-hydroxy-eicosa-(8E,10E,14Z)-trienoyl-CoA + AMP + PPi  (peroxisome)
   Genes: ENSFCAG00000003196 or ENSFCAG00000005085 or ENSFCAG00000006754 or ENSFCAG00000011025 or ENSFCAG00000011809 or ENSFCAG00000029469
   Evidence: PMID 9784915

24. 3-Hydroxyacyl Coenzyme A Dehydrogenase, EC 1.1.1.35
   NAD+ + 3(S),12(R)-dihydroxy-5-oxo-eicosa-(8E,10E,14Z)-trienoyl-CoA <-> H+ + NADH + 3,5-dioxo-12(R)-hydroxy-eicosa-(8E,10E,14Z)-trienoyl-CoA  (cytosol)
   Genes: ENSFCAG00000013899
   Evidence: PMID 7649996

25. Palmitoyl Coenzyme A Hydrolase, EC 3.1.2.2
   H2O + 3-oxo-10(R)-hydroxy-octadeca-(6E,8E,12Z)-trienoyl-CoA <-> 3-oxo-10(R)-hydroxy-octadeca-(6E,8E,12Z)-trienoate + CoA + H+  (cytosol)
   Genes: ENSFCAG00000025396 or ENSFCAG00000034073
   Evidence: PMID 11673457

26. 3-Hydroxyacyl Coenzyme A Dehydrogenase, EC 1.1.1.35
   NAD+ + 3(S),12(S)-dihydroxy-5-oxo-eicosa-(8E,10E,14Z)-trienoyl-CoA <-> H+ + NADH + 3,5-dioxo-12(S)-hydroxy-eicosa-(8E,10E,14Z)-trienoyl-CoA  (cytosol)
   Genes: ENSFCAG00000013899
   Evidence: PMID 7649996

27. Palmitoyl Coenzyme A Hydrolase, EC 3.1.2.2
   H2O + 3-oxo-10(S)-hydroxy-octadeca-(6E,8E,12Z)-trienoyl-CoA <-> 3-oxo-10(S)-hydroxy-octadeca-(6E,8E,12Z)-trienoate + CoA + H+  (cytosol)
   Genes: ENSFCAG00000025396 or ENSFCAG00000034073
   Evidence: PMID 11673457

28. RE3421, EC 1.5.1.29
   prostaglandin J2 <-> delta-12-prostaglandin J2  (mitochondria)
   Evidence: PMID 11786541, 8521498

29. Glutathione Transferase, EC 2.5.1.18
   GSH + delta-12-prostaglandin J2 <-> S-(9-deoxy-delta9,12-PGD2)-glutathione  (mitochondria)
   Genes: ENSFCAG00000011729 or ENSFCAG00000030404
   Evidence: PMID 9755286

30. RE3421
   prostaglandin J2 <-> delta-12-prostaglandin J2  (endoplasmic reticulum)
   Evidence: PMID 11786541, 8521498

31. Glutathione Transferase, EC 2.5.1.18
   delta-12-prostaglandin J2 + GSH <-> S-(9-deoxy-delta9,12-PGD2)-glutathione  (endoplasmic reticulum)
   Genes: ENSFCAG00000004311 or ENSFCAG00000028794 or ENSFCAG00000030404
   Evidence: PMID 9755286

32. Leukotriene-B4 20-Monooxygenase, EC 1.14.13.30
   10,11-dihydro-12-epi-LTB4 + H+ + NADPH + O2 -> 20-OH-10,11-dihydro-LTB4 + H2O + NADP+  (cytosol)
   Evidence: PMID 8244977, 9862787

33. Leukotriene-B4 20-Monooxygenase, EC 1.14.13.30
   H+ + NADPH + O2 + 10,11-dihydro-12-epi-LTB4 -> 20-OH-10,11-dihydro-LTB4 + H2O + NADP+  (endoplasmic reticulum)
   Genes: ENSFCAG00000028754
   Evidence: PMID 8244977, 9862787

34. Palmitoyl Coenzyme A Hydrolase, EC 3.1.2.2
   H2O + 3(S),10(R)-OH-octadeca-6-trans-4,12-cis-trienoyl-CoA <-> CoA + H+ + 3(S),10(R)-OH-octadeca-6-trans-4,12-cis-trienoate  (cytosol)
   Genes: ENSFCAG00000025396 or ENSFCAG00000034073
   Evidence: PMID 11673457

35. Long-Chain-Fatty-Acid- Coenzyme A Ligase, EC 6.2.1.3
   10,11-dihydro-12-epi-LTB4 + ATP + CoA <-> 10,11-dihydro-LTB4-CoA + AMP + PPi  (mitochondria)
   Genes: ENSFCAG00000003196 or ENSFCAG00000005085 or ENSFCAG00000006754 or ENSFCAG00000011809 or ENSFCAG00000029469
   Evidence: PMID 9784915

36. Long-Chain-Fatty-Acid- Coenzyme A Ligase, EC 6.2.1.3
   ATP + CoA + 10,11-dihydro-12-epi-LTB4 <-> 10,11-dihydro-LTB4-CoA + AMP + PPi  (endoplasmic reticulum)
   Genes: ENSFCAG00000003196 or ENSFCAG00000005085 or ENSFCAG00000006754 or ENSFCAG00000011025 or ENSFCAG00000011809 or ENSFCAG00000029469
   Evidence: PMID 9784915

37. Long-Chain-Fatty-Acid- Coenzyme A Ligase, EC 6.2.1.3
   10,11-dihydro-12-epi-LTB4 + ATP + CoA <-> 10,11-dihydro-LTB4-CoA + AMP + PPi  (peroxisome)
   Genes: ENSFCAG00000003196 or ENSFCAG00000005085 or ENSFCAG00000006754 or ENSFCAG00000011025 or ENSFCAG00000011809 or ENSFCAG00000029469
   Evidence: PMID 9784915

38. 3-Hydroxyacyl Coenzyme A Dehydrogenase, EC 1.1.1.35
   NAD+ + 3(S),5(S),12(R)-trihydroxy-eicosa-8-trans-6,14-cis-trienoyl-CoA <-> H+ + NADH + 3-oxo-5(S),12(R)-dihydroxy-eicosa-8-trans-6,14-cis-trienoyl-CoA  (cytosol)
   Genes: ENSFCAG00000013899
   Evidence: PMID 11368003, 9862787

39. RE3449C
   3 arachidonate + 5 H+ + 5 O2- -> 3 9-peroxy-(5Z,7E,11Z,14Z)-eicosatetraenoate + 4 H2O  (cytosol)
   Evidence: PMID 2123555

40. RE3452C
   3 arachidonate + 5 H+ + 5 O2- -> 3 12-peroxy-(5Z,8Z,10E,14Z)-eicosatetraenoate + 4 H2O  (cytosol)
   Evidence: PMID 2123555

41. RE3455C
   4 arachidonate + 5 O2 -> 4 8-peroxy-(5Z,9E,11Z,14Z)-eicosatetraenoate + 2 H2O  (cytosol)
   Evidence: PMID 2123555

42. RE3458C
   3 arachidonate + 5 H+ + 5 O2- -> 3 11-peroxy-(5Z,8Z,12E,14Z)-eicosatetraenoate + 4 H2O  (cytosol)
   Evidence: PMID 2123555

43. RE3490, EC 3.1.2.2
   15(S)-HPETE <-> 15(S)-HEPE + H2O  (cytosol)
   Evidence: PMID 11034610

44. Arachidonate 5-Lipoxygenase, EC 1.13.11.34
   O2 + (18R)-HEPE -> H2O + 5,6-epoxy,(18R)-HEPE  (nucleus)
   Genes: ENSFCAG00000013124
   Evidence: PMID 11034610

45. Glutathione Transferase, EC 2.5.1.18
   GSH + 9-deoxy-delta12-PGD2 <-> S-(9-deoxy-delta12-PGD2)-glutathione  (mitochondria)
   Genes: ENSFCAG00000011729 or ENSFCAG00000030404
   Evidence: PMID 9755286

46. Glutathione Transferase, EC 2.5.1.18
   GSH + prostaglandin J2 <-> S-(PGJ2)-glutathione  (mitochondria)
   Genes: ENSFCAG00000011729 or ENSFCAG00000030404
   Evidence: PMID 9755286

47. Glutathione Transferase, EC 2.5.1.18
   GSH + prostaglandin J2 <-> S-(PGJ2)-glutathione  (endoplasmic reticulum)
   Genes: ENSFCAG00000004311 or ENSFCAG00000028794 or ENSFCAG00000030404
   Evidence: PMID 9755286

48. RE3535, EC 1.13.11.34
   2 H+ + prostaglandin D2 <-> H2O + 9-deoxy-delta12-PGD2  (endoplasmic reticulum)
   Evidence: PMID 9755286

49. Glutathione Transferase, EC 2.5.1.18
   GSH + 9-deoxy-delta12-PGD2 <-> S-(9-deoxy-delta12-PGD2)-glutathione  (endoplasmic reticulum)
   Genes: ENSFCAG00000004311 or ENSFCAG00000028794 or ENSFCAG00000030404
   Evidence: PMID 9755286

50. Glutathione Transferase, EC 2.5.1.18
   GSH + prostaglandin A2 <-> S-(PGA2)-glutathione  (endoplasmic reticulum)
   Genes: ENSFCAG00000004311 or ENSFCAG00000028794 or ENSFCAG00000030404
   Evidence: PMID 9755286

51. Glutathione Transferase, EC 2.5.1.18
   GSH + prostaglandin A1 <-> S-(PGA1)-glutathione  (mitochondria)
   Genes: ENSFCAG00000011729 or ENSFCAG00000030404
   Evidence: PMID 9755286

52. Glutathione Transferase, EC 2.5.1.18
   GSH + prostaglandin A1 <-> S-(PGA1)-glutathione  (endoplasmic reticulum)
   Genes: ENSFCAG00000004311 or ENSFCAG00000028794 or ENSFCAG00000030404
   Evidence: PMID 9755286

53. Palmitoyl Coenzyme A Hydrolase, EC 3.1.2.2
   H2O + 18-CoA-18-oxo-dinor-LTB4 <-> CoA + H+ + omega-carboxy-trinor-LTB4  (cytosol)
   Genes: ENSFCAG00000025396 or ENSFCAG00000034073
   Evidence: PMID 11673457

54. 3-Hydroxyacyl Coenzyme A Dehydrogenase, EC 1.1.1.35
   NAD+ + 20-CoA-20-oxo-18r-hydroxy-LTB4 <-> H+ + NADH + 18,20-dioxo-20-CoA-LTB4  (cytosol)
   Genes: ENSFCAG00000013899
   Evidence: PMID 12054595

55. Prostaglandin-E Synthase, EC 5.3.99.3
   prostaglandin H1 <-> prostaglandin E1  (nucleus)
   Genes: ENSFCAG00000006110
   Evidence: PMID 9115911, 9732298

56. Carbonyl Reductase (NADPH), EC 1.1.1.184
   H+ + NADPH + 12-oxo-20-carboxy-LTB4 <-> NADP+ + 12-oxo-10,11-dihydro-20-COOH-LTB4  (mitochondria)
   Genes: ENSFCAG00000025768
   Evidence: PMID 8244977, 9862787

57. Carbonyl Reductase (NADPH), EC 1.1.1.184
   H+ + NADPH + 12-oxo-20-carboxy-LTB4 <-> NADP+ + 12-oxo-10,11-dihydro-20-COOH-LTB4  (peroxisome)
   Genes: ENSFCAG00000025768
   Evidence: PMID 8244977, 9862787

58. Formation of 15-Keto-Prostaglandin F2A, EC 1.1.1.141, 1.1.1.196
   NAD+ + prostaglandin F2alpha <-> H+ + NADH + 15-Keto-Prostaglandin F2A  (cytosol)
   Genes: ENSFCAG00000004720
   Evidence: PMID 21962087

59. Formation of Thromboxane B2
   H2O + thromboxane A2 <-> thromboxane B2  (cytosol)
   Evidence: PMID 21962087